Organism: Davidia involucrata
Source: MapMan bin assignment (PLAZA 5.0)

Genes assigned to this bin (1):
- Dinv40800

MapMan bin: Protein modification > phosphorylation > protein serine/threonine phosphatase superfamily > PPP Fe-Zn-dependent phosphatase families > PP4-class phosphatase complex > catalytic component PP4c
Identifier: 18.4.25.1.3.1
Parent bin: Protein modification > phosphorylation > protein serine/threonine phosphatase superfamily > PPP Fe-Zn-dependent phosphatase families > PP4-class phosphatase complex
